Abscisic acid (ABA) mediated signaling

Organism: Panicum hallii var. hallii ("HAL2")
Source: Plant Reactome R-PHH-3899351; GO: abscisic acid-activated signaling pathway (GO:0009738)

Inferred computationally, by protein orthology, from the curated rice pathway; names of forms and residue numbers follow that pathway's proteins.

Parent pathway: ABA biosynthesis and mediated signaling; Response to Drought; HSFA7/ HSFA6B-regulatory network-induced by drought and ABA.; Response to salinity

Steps (the source gives no order; links and order are inferred where one step's product is used by another):

Step 1. SnRK2 + ATP => phospho-SnRK2 + ADP
Inputs: ATP + SnRK2
Outputs: ADP + phospho-SnRK2
Location: cytosol
Catalysed by: SnRK2, protein kinase activity
Where:
  SnRK2 = any of GQ55_3G453500, GQ55_9G161600
  phospho-SnRK2 = any of phospho-GQ55_3G453500, phospho-GQ55_9G161600, phospho-GQ55_9G073300
  phospho-GQ55_3G453500: with phosphorylated residue
  phospho-GQ55_9G161600: with phosphorylated residue
  phospho-GQ55_9G073300: with phosphorylated residue
Leads to: step 3

Step 2. CPK6-like + 6 Ca++ -> activated CPK6-like
Inputs: 4 Ca2+ + CPK6 like
Outputs: Activated CPK6 like
Location: cytosol
Negative regulators: PP2C
Where:
  CPK6 like = any of GQ55_7G259000, GQ55_1G343600
  Activated CPK6 like = complex of 4 Ca2+, CPK6 like
  PP2C = any of GQ55_9G528500, GQ55_3G188800, GQ55_5G094200, GQ55_5G257900, GQ55_3G146300
Leads to: step 3

Step 3. SLAC1-like + ATP => phospho-SLAC1-like + ATP
Inputs: ATP [cytosol] + GQ55_7G253900 [plasma membrane]
Outputs: ADP [cytosol] + phospho-GQ55_7G253900 [plasma membrane]
Catalysed by: phospho-SnRK2 [cytosol], protein kinase activity
Activators (+): Activated CPK6 like [cytosol]
Where:
  phospho-GQ55_7G253900: with phosphorylated residue

Step 4. PP2C and SAPK8 form an PP2C:SAPK8 complex
Inputs: PP2C + SnRK2
Outputs: PP2C:SnRK2 heterodimer
Location: cytosol
Where:
  PP2C:SnRK2 heterodimer = complex of PP2C, SnRK2

Step 5. KAT1-like + ATP -> phospho-KAT1-like + ADP
Inputs: GQ55_1G101800 [plasma membrane] + ATP [cytosol]
Outputs: ADP [cytosol] + phospho-GQ55_1G101800 [plasma membrane]
Where:
  phospho-GQ55_1G101800: with phosphorylated residue

Participating genes (12): GQ55_1G101800, GQ55_1G343600, GQ55_3G146300, GQ55_3G188800, GQ55_3G453500, GQ55_5G094200, GQ55_5G257900, GQ55_7G253900, GQ55_7G259000, GQ55_9G073300, GQ55_9G161600, GQ55_9G528500